NAD(+) biosynthesis in Eurystomus gularis

Class: Cofactor biosynthesis. Proteins placed by automatic annotation (unreviewed entries).

Sub-pathway: nicotinamide D-ribonucleotide from 5-phospho-alpha-D-ribose 1-diphosphate and nicotinamide
Step 1 of 1: nicotinamide phosphoribosyltransferase (EC 2.4.2.12). Genes: Nampt (EURGUL_R12452, A0A7L4DI65)
  beta-nicotinamide D-ribonucleotide + diphosphate = 5-phospho-alpha-D-ribose 1-diphosphate + nicotinamide + H(+) [RHEA:16149]

Sub-pathway: nicotinate D-ribonucleotide from nicotinate
Step 1 of 1: nicotinate phosphoribosyltransferase (EC 6.3.4.21). Genes: Naprt (EURGUL_R09781, A0A7L4CZ85)
  5-phospho-alpha-D-ribose 1-diphosphate + nicotinate + ATP + H2O = nicotinate beta-D-ribonucleotide + ADP + phosphate + diphosphate [RHEA:36163]

Sub-pathway: deamido-NAD(+) from nicotinate D-ribonucleotide
Step 1 of 1: nicotinate-nucleotide adenylyltransferase (EC 2.7.7.18); nicotinamide-nucleotide adenylyltransferase (EC 2.7.7.1). Genes: Nmnat3 (EURGUL_R06348, A0A7L4D3C5), Nmnat1 (EURGUL_R10256, A0A7L4DS04)
  nicotinate beta-D-ribonucleotide + ATP + H(+) = deamido-NAD(+) + diphosphate [RHEA:22860]
  beta-nicotinamide D-ribonucleotide + ATP + H(+) = diphosphate + NAD(+) [RHEA:21360]

Not placed at a step:
Other members. Genes: Nadsyn1 (EURGUL_R13412, A0A7L4CVY8)
